Protoporphyrin-IX biosynthesis in Gossypium darwinii

Class: Porphyrin-containing compound metabolism. Proteins placed by automatic annotation (unreviewed entries).

Sub-pathway: 5-aminolevulinate from L-glutamyl-tRNA(Glu)
Step 1 of 2: glutamyl-tRNA reductase (EC 1.2.1.70). Genes: ES288_D05G239100v1 (A0A5D2CJ25), ES288_D01G147400v1 (A0A5D2DPZ9), ES288_A05G229900v1 (A0A5D2GIK4), ES288_A01G139300v1 (A0A5D2HM69)
  (S)-4-amino-5-oxopentanoate + tRNA(Glu) + NADP(+) = L-glutamyl-tRNA(Glu) + NADPH + H(+) [RHEA:12344]
Step 2 of 2: glutamate-1-semialdehyde 2,1-aminomutase (EC 5.4.3.8). Genes: ES288_D07G058700v1 (A0A5D2BSI9), ES288_D03G144000v1 (A0A5D2D8E8), ES288_A07G057500v1 (A0A5D2FUD8), ES288_A03G072900v1 (A0A5D2H154)
  (S)-4-amino-5-oxopentanoate = 5-aminolevulinate [RHEA:14265]

Sub-pathway: coproporphyrinogen-III from 5-aminolevulinate
Step 1 of 4: porphobilinogen synthase (EC 4.2.1.24). Genes: ES288_D05G259900v1 (A0A5D2CK60), ES288_A05G250600v1 (A0A5D2GJQ4)
  2 5-aminolevulinate = porphobilinogen + 2 H2O + H(+) [RHEA:24064]
Step 3 of 4: uroporphyrinogen-III synthase (EC 4.2.1.75). Genes: ES288_D05G221500v1 (A0A5D2CIF5), ES288_A05G213400v1 (A0A5D2GHX5)
  hydroxymethylbilane = uroporphyrinogen III + H2O [RHEA:18965]
Step 4 of 4: uroporphyrinogen decarboxylase (EC 4.1.1.37). Genes: ES288_D05G397200v1 (A0A5D2CPH2), ES288_D05G311400v1 (A0A5D2CQF9), ES288_D01G061200v1 (A0A5D2DM36), ES288_A05G304400v1 (A0A5D2GLE3), ES288_A04G053000v1 (A0A5D2GUE8)
  uroporphyrinogen III + 4 H(+) = coproporphyrinogen III + 4 CO2 [RHEA:19865]

Sub-pathway: protoporphyrinogen-IX from coproporphyrinogen-III (O2 route)
Step 1 of 1: coproporphyrinogen oxidase (EC 1.3.3.3). Genes: ES288_D11G179100v1 (A0A5D2AMC0), ES288_D08G066100v1 (A0A5D2BIT6), ES288_D07G227200v1 (A0A5D2C3K8), ES288_A11G176300v1 (A0A5D2EMG3), ES288_A08G060300v1 (A0A5D2FKT0), ES288_A07G217200v1 (A0A5D2G064)
  coproporphyrinogen III + O2 + 2 H(+) = protoporphyrinogen IX + 2 CO2 + 2 H2O [RHEA:18257]

Sub-pathway: protoporphyrin-IX from protoporphyrinogen-IX
Step 1 of 1: protoporphyrinogen oxidase (EC 1.3.3.4). Genes: ES288_D11G121700v1 (A0A5D2AKG9), ES288_D04G093800v1 (A0A5D2CYH1), ES288_A11G120800v1 (A0A5D2EJD1), ES288_A05G378700v1 (A0A5D2GNV3)
  protoporphyrinogen IX + 3 O2 = protoporphyrin IX + 3 H2O2 [RHEA:25576]

Not placed at a step:
Other members. Genes: ES288_D06G118800v1 (A0A5D2C7G6), ES288_D04G181200v1 (A0A5D2D1F0), ES288_D02G232600v1 (A0A5D2DG30), ES288_A06G115500v1 (A0A5D2G5B6), ES288_A04G145300v1 (A0A5D2GXK9), ES288_A03G203300v1 (A0A5D2H691)
